A KEGG organism pathway
Organism: Malania oleifera (Eukaryotes > Plants > Eudicots > Ximeniaceae)
Derived from the reference map by orthology, which does not show that the pathway is active here.

## Genes
  131152255: serine acetyltransferase 1, chloroplastic-like [K00640; EC 2.3.1.30]
  131153005: serine acetyltransferase 1, chloroplastic-like [K00640; EC 2.3.1.30]
  131158018: serine acetyltransferase 5-like [K00640; EC 2.3.1.30]
  131163974: serine acetyltransferase 5-like [K00640; EC 2.3.1.30]
  131164866: serine acetyltransferase 2-like isoform X1 [K00640; EC 2.3.1.30]

This pathway is Exopolysaccharide biosynthesis - Malania oleifera.
KEGG pathway mof00543
Class: Metabolism > Glycan biosynthesis and metabolism
